EMBL GEMs Lactobacillus senioris DSM 24302 JCM 17472: Inorganic Ion Transport and Metabolism
Organism: Lactobacillus senioris DSM 24302 JCM 17472
19 reactions and 7 genes.
The model file names no subsystems; reactions are grouped by the subsystem or pathway that their identifiers have in BiGG, VMH, KEGG or MetaCyc, so a group may be only a fragment of its pathway.

1. Calcium / sodium antiporter (1:1) (CAt6pp)
   Calcium [cytosol] + Sodium [periplasm] ⇌ Sodium [cytosol] + Calcium [periplasm]

2. Chloride transport out via proton antiport (2:1) (periplasm) (CLt3_2pp)
   H+ [cytosol] + 2 Chloride [periplasm] → 2 Chloride [cytosol] + H+ [periplasm]
   Genes: WP_056977409.1 or WP_056978176.1

3. Ferroxidase (FEROpp), EC 1.16.3.1
   4 Fe2+ + 4 H+ + O2 → 4 Fe3+ + 2 H2O  (periplasm)
   Genes: WP_056977895.1

4. Hydrogen sulfide oxidation (H2SO)
   Hydrogen sulfide + 2 O2 → 2 H+ + Sulfate  (cytosol)

5. Potassium transport out via proton antiport (periplasm) (Kt3pp)
   Potassium [cytosol] + H+ [periplasm] → H+ [cytosol] + Potassium [periplasm]
   Genes: WP_056977265.1

6. Magnesium (Mg+2) ABC transporter (ubtake, periplasm) (MG2uabcpp), EC 3.6.3.2
   ATP [cytosol] + H2O [cytosol] + Magnesium [periplasm] → ADP [cytosol] + H+ [cytosol] + Magnesium [cytosol] + Phosphate [cytosol]
   Genes: WP_056978037.1

7. Manganese (Mn+2) transport out via proton antiport (periplasm) (MN2t3pp)
   Mn2+ [cytosol] + H+ [periplasm] → H+ [cytosol] + Mn2+ [periplasm]
   Genes: WP_056978599.1

8. Sodium transport out via proton antiport (cytoplasm to periplasm) (NAt3pp)
   Sodium [cytosol] + H+ [periplasm] → H+ [cytosol] + Sodium [periplasm]
   Genes: WP_056977265.1

9. Ammonia reversible transport (periplasm) (NH4tpp)
   Ammonium [periplasm] ⇌ Ammonium [cytosol]
   Genes: none (spontaneous)

10. O2 transport via diffusion (periplasm) (O2tpp)
   O2 [periplasm] ⇌ O2 [cytosol]
   Genes: none (spontaneous)

11. Phosphate reversible transport via symport (periplasm) (PIt2rpp)
   H+ [periplasm] + Phosphate [periplasm] ⇌ H+ [cytosol] + Phosphate [cytosol]

12. Zinc (Zn+2) ABC transporter, efflux (periplasm) (ZN2abcpp), EC 3.6.3.5
   ATP [cytosol] + H2O [cytosol] + Zinc [cytosol] → ADP [cytosol] + H+ [cytosol] + Phosphate [cytosol] + Zinc [periplasm]
   Genes: WP_056977559.1

13. Zinc (Zn+2) transport out via proton antiport (periplasm) (ZN2t3pp)
   Zinc [cytosol] + H+ [periplasm] → H+ [cytosol] + Zinc [periplasm]
   Genes: WP_056978599.1

14. Cadmium (Cd+2) transport out via proton antiport (periplasm) (CD2t3pp)
   Cadmium [cytosol] + H+ [periplasm] → H+ [cytosol] + Cadmium [periplasm]
   Genes: WP_056978599.1

15. Cadmium (+2) transport in via permease (no H+) (CD2tpp)
   Cadmium [periplasm] → Cadmium [cytosol]

16. Cobalt (Co+2) transport out via proton antiport (periplasm) (COBALT2t3pp)
   Co2+ [cytosol] + H+ [periplasm] → H+ [cytosol] + Co2+ [periplasm]
   Genes: WP_056978599.1

17. Cobalt transport in via permease (no H+) (COBALT2tpp)
   Co2+ [periplasm] → Co2+ [cytosol]

18. Nickle (Ni+2) transport out via proton antiport (periplasm) (NI2t3pp)
   Nickel [cytosol] + H+ [periplasm] → H+ [cytosol] + Nickel [periplasm]
   Genes: WP_056978599.1

19. Nickel (+2) transport in via permease (no H+) (NI2tpp)
   Nickel [periplasm] → Nickel [cytosol]